Tetrahydrofolate biosynthesis in Oryza brachyantha

Class: Cofactor biosynthesis. Proteins placed by automatic annotation (unreviewed entries).

Sub-pathway: 2-amino-4-hydroxy-6-hydroxymethyl-7,8-dihydropteridine diphosphate from 7,8-dihydroneopterin triphosphate
Step 3 of 4: dihydroneopterin aldolase (EC 4.1.2.25). Genes: LOC102717735 (J3MV76), OB09G26190 (J3N040)
  7,8-dihydroneopterin = 6-hydroxymethyl-7,8-dihydropterin + glycolaldehyde [RHEA:10540]

Sub-pathway: 7,8-dihydrofolate from 2-amino-4-hydroxy-6-hydroxymethyl-7,8-dihydropteridine diphosphate and 4-aminobenzoate
Step 1 of 2: dihydropteroate synthase (EC 2.5.1.15); 2-amino-4-hydroxy-6-hydroxymethyldihydropteridine diphosphokinase (EC 2.7.6.3). Genes: OB07G27900 (J3MN08)
  (7,8-dihydropterin-6-yl)methyl diphosphate + 4-aminobenzoate = 7,8-dihydropteroate + diphosphate [RHEA:19949]
  6-hydroxymethyl-7,8-dihydropterin + ATP = (7,8-dihydropterin-6-yl)methyl diphosphate + AMP + H(+) [RHEA:11412]

Sub-pathway: 5,6,7,8-tetrahydrofolate from 7,8-dihydrofolate
Step 1 of 1: dihydrofolate reductase (EC 1.5.1.3); thymidylate synthase (EC 2.1.1.45). Genes: LOC102699594 (J3MF38), OB12G19370 (J3ND79)
  (6S)-5,6,7,8-tetrahydrofolate + NADP(+) = 7,8-dihydrofolate + NADPH + H(+) [RHEA:15009]
  dUMP + (6R)-5,10-methylene-5,6,7,8-tetrahydrofolate = 7,8-dihydrofolate + dTMP [RHEA:12104]
